Hydrogen sulfide biosynthesis in Turnix velox

Class: Sulfur metabolism. Proteins placed by automatic annotation (unreviewed entries).

Sub-pathway: sulfite from sulfate
Step 2 of 3: adenylyl-sulfate kinase (EC 2.7.1.25). Genes: Papss1 (TURVEL_R03870, A0A7L3M1E0)
  adenosine 5'-phosphosulfate + ATP = 3'-phosphoadenylyl sulfate + ADP + H(+) [RHEA:24152]
